TRGC2
Organism: Homo sapiens
Evidence: text mining, prediction, high-throughput screens or automatic expansion of pathway diagrams; not curated as such by hand
Identifier: P03986
Protein name: T cell receptor gamma constant 2

Text-mined or predicted regulation:
1. Transcription factors without a cited paper, each regulates transcription of TRGC2: ETS1 [PAZAR, DoRothEA confidence D]